Organism: Paraurantiacibacter namhicola JCM 16345, genome GCF_001687545.1 (Alphaproteobacteria); 1 of 27 orthologous groups of one pathway present.

- PilF, Type IV pilus assembly pilotin PilF, contains TPR repeats (COG3063): A6F65_RS07485 (WP_157093090.1, 169 aa)
Not found in this genome: EpsS (COG6003), FimT (COG4970), GspC (COG3031), GspD (COG1450), GspE (COG2804), GspF (COG1459), GspL (COG4972), GspM (COG3166), GspN (COG6001), GspO (COG1989), GspO (COG2165), GspS (COG6002), ComE (COG4796), PulJ (COG4795), PilO (COG3167), FimV (COG3170), PilA (COG4969), PilE (COG4968), PilJ (COG6004), PilT (COG2805), PilV (COG4967), PilW (COG4966), PilX (COG4726), PilY1 (COG3419), PilX2 (COG6006), PilY2 (COG6005)

Pathway or system: Type II secretion/Type IV pili.
